beta-Alanine metabolism - Haliaeetus albicilla (white-tailed eagle)
KEGG pathway hald00410
Organism: Haliaeetus albicilla (white-tailed eagle) (Eukaryotes > Animals > Birds > Accipitriformes)
The steps and any description are KEGG's general ones. This genome's genes are matched to them by orthology.
Class: Metabolism > Metabolism of other amino acids

[Pyrimidine degradation, uracil => beta-alanine, thymine => 3-aminoisobutanoate (module M00046, complete in this genome)]
(1) Uracil <=> 5,6-Dihydrouracil. 5,6-Dihydrouracil + NADP+ <=> Uracil + NADPH + H+ (R00978, EC 1.3.1.2). Catalysed by dihydropyrimidine dehydrogenase (NADP+): DPYD (104324167).
(2) 5,6-Dihydrouracil <=> 3-Ureidopropionate. 5,6-Dihydrouracil + H2O <=> 3-Ureidopropionate (R02269, EC 3.5.2.2). Catalysed by dihydropyrimidinase: DPYS (104317705).
(3) 3-Ureidopropionate <=> beta-Alanine. 3-Ureidopropionate + H2O <=> beta-Alanine + CO2 + Ammonia (R00905, EC 3.5.1.6). Catalysed by beta-ureidopropionase: UPB1 (104310979).
(4) New starting compound: Thymine => (R)-5,6-Dihydrothymine. (R)-5,6-Dihydrothymine + NADP+ <=> Thymine + NADPH + H+ (R01415, EC 1.3.1.2). Catalysed by dihydropyrimidine dehydrogenase (NADP+): DPYD.
(5) (R)-5,6-Dihydrothymine => (R)-3-Ureidoisobutyrate. (R)-5,6-Dihydrothymine + H2O <=> (R)-3-Ureidoisobutyrate (R03055, EC 3.5.2.2). Catalysed by dihydropyrimidinase: DPYS.
(6) (R)-3-Ureidoisobutyrate => (R)-3-Amino-2-methylpropanoate. (R)-3-Ureidoisobutyrate + H2O <=> (R)-3-Amino-2-methylpropanoate + CO2 + Ammonia (R04666, EC 3.5.1.6). Catalysed by beta-ureidopropionase: UPB1.

[Malonate semialdehyde pathway, propanoyl-CoA => acetyl-CoA (module M00013, partly present)]
(1) Propanoyl-CoA <=> Propenoyl-CoA. Electron-transferring flavoprotein + Propanoyl-CoA <=> Reduced electron-transferring flavoprotein + Propenoyl-CoA (R04432, EC 1.3.8.1). Catalysed by butyryl-CoA dehydrogenase: ACADS (104325699). Alternatively: Propanoyl-CoA + Oxygen <=> Propenoyl-CoA + Hydrogen peroxide (R12356, EC 1.3.3.6). Catalysed by acyl-CoA oxidase: ACOX3 (104326047), ACOX1 (104323277).
(2) Propenoyl-CoA <=> 3-Hydroxypropionyl-CoA. 3-Hydroxypropionyl-CoA <=> Propenoyl-CoA + H2O (R03045, EC 4.2.1.17). Catalysed by enoyl-CoA hydratase / 3-hydroxyacyl-CoA dehydrogenase / 3,2-trans-enoyl-CoA isomerase: EHHADH (104317864); enoyl-CoA hydratase / long-chain 3-hydroxyacyl-CoA dehydrogenase: HADHA (104318448).
(3) 3-Hydroxypropionyl-CoA <=> 3-Hydroxypropanoate. 3-Hydroxypropanoate + CoA <=> 3-Hydroxypropionyl-CoA + H2O (R03158, EC 3.1.2.4). Catalysed by 3-hydroxyisobutyryl-CoA hydrolase: HIBCH (104319335).
(4) 3-Hydroxypropanoate <=> 3-Oxopropanoate. Reaction R01608. No gene is listed for this step.
(5) 3-Oxopropanoate => Acetyl-CoA. 3-Oxopropanoate + CoA + NAD+ <=> Acetyl-CoA + CO2 + NADH + H+ (R00705, EC 1.2.1.18, 1.2.1.27). Catalysed by malonate-semialdehyde dehydrogenase (acetylating) / methylmalonate-semialdehyde dehydrogenase: ALDH6A1 (104320555). Alternatively: 3-Oxopropanoate + CoA + NADP+ <=> Acetyl-CoA + CO2 + NADPH + H+ (R00706, EC 1.2.1.18). Catalysed by malonate-semialdehyde dehydrogenase (acetylating) / methylmalonate-semialdehyde dehydrogenase: ALDH6A1.

[Further reactions]
  beta-Alanine <=> 3-Oxopropanoate. beta-Alanine + 2-Oxoglutarate <=> 3-Oxopropanoate + L-Glutamate (R00908, EC 2.6.1.19). Catalysed by 4-aminobutyrate aminotransferase / (S)-3-amino-2-methylpropionate transaminase: ABAT (104311245).
  Carnosine => beta-Alanine + L-Histidine. Carnosine + H2O <=> beta-Alanine + L-Histidine (R01166, EC 3.4.13.18, 3.4.13.20). Catalysed by beta-Ala-His dipeptidase: CNDP1 (104314544); cytosolic nonspecific dipeptidase: CNDP2 (104314543).
  beta-Alanyl-N(pi)-methyl-L-histidine => beta-Alanine. beta-Alanyl-N(pi)-methyl-L-histidine + H2O <=> beta-Alanine + N(pi)-Methyl-L-histidine (R03288, EC 3.4.13.20). Catalysed by beta-Ala-His dipeptidase: CNDP1.
  L-Aspartate => beta-Alanine. L-Aspartate <=> beta-Alanine + CO2 (R00489, EC 4.1.1.11, 4.1.1.15). Catalysed by glutamate decarboxylase: GAD2 (104325007), GAD1 (104318925); sulfinoalanine decarboxylase / aspartate 1-decarboxylase: GADL1 (104318422).
  Malonyl-CoA => Acetyl-CoA. Malonyl-CoA <=> Acetyl-CoA + CO2 (R00233, EC 4.1.1.9). Catalysed by malonyl-CoA decarboxylase: MLYCD (104313010).
  Spermine => Spermidine + 3-Aminopropanal. Spermine + Oxygen + H2O <=> Spermidine + 3-Aminopropanal + Hydrogen peroxide (R09076, EC 1.5.3.16). Catalysed by spermine oxidase: SMOX (104321737).
  3-Aminopropanal => beta-Alanine. 3-Aminopropanal + NAD+ + H2O <=> beta-Alanine + NADH + H+ (R00904, EC 1.2.1.3). Catalysed by aldehyde dehydrogenase (NAD+): ALDH2 (104317070); aldehyde dehydrogenase family 9 member A1: ALDH9A1 (104316564); aldehyde dehydrogenase family 7 member A1: ALDH7A1 (104317702).
  4-Aminobutyraldehyde => 4-Aminobutanoate. 4-Aminobutyraldehyde + NAD+ + H2O <=> 4-Aminobutanoate + NADH + H+ (R02549, EC 1.2.1.3). Catalysed by aldehyde dehydrogenase (NAD+): ALDH2; aldehyde dehydrogenase family 9 member A1: ALDH9A1; aldehyde dehydrogenase family 7 member A1: ALDH7A1.
  1,3-Diaminopropane => 3-Aminopropanal. 1,3-Diaminopropane + Oxygen + H2O <=> 3-Aminopropanal + Ammonia + Hydrogen peroxide (R03139, EC 1.4.3.21). Catalysed by primary-amine oxidase: AOC3 (104324482), 104324483.

[Modules complete in this genome]
  Pyrimidine degradation, uracil => beta-alanine, thymine => 3-aminoisobutanoate (M00046)
